RNA processing > organelle machineries > RNA splicing > mitochondrial RNA splicing > RUG3 splicing factor
Arabidopsis thaliana, MapMan bin assignment (Mercator4 X4, Ensembl Plants 39)

Identifier: 16.10.1.2.2
Parent bin: RNA processing > organelle machineries > RNA splicing > mitochondrial RNA splicing

Genes assigned to this bin (1):
- RUG3 (Regulator of chromosome condensation (RCC1) family protein)
